Pathway: Streptomycin biosynthesis - Aerococcus mictus
KEGG pathway amit00521
Organism: Aerococcus mictus (Prokaryotes > Bacteria > Bacilli > Aerococcus)
Genes are placed on KEGG's reference pathway by orthology. The organism may not use every step.
Class: Metabolism > Biosynthesis of other secondary metabolites

Streptomycin is an aminocyclitol-aminoglycoside antibiotic produced by Streptomyces griseus. Streptomycin consists of aminocyclitol (streptidine), 6-deoxyhexose (streptose), and N-methyl-L-glucosamine moieties, which are formed by independent biosynthetic pathways. All of the moieties are derived from D-glucose. The streptidine moiety is synthesized via myo-inositol, which is then oxidized at C-1 and transaminated to give scyllo-inosamine. After phosphorylation, the compound is transamidinated by arginine. The same procedure is repeated at the C-3 position. The streptose moiety is made from D-glucose via a dTDP-glucose pathway. The exact biosynthetic route for the N-methyl-L-glucosamine moiety is unknown, though the biosynthetic gene cluster have been proposed.

Reactions
* dTDP-glucose => dTDP-4-oxo-6-deoxy-D-glucose. dTDP-glucose <=> dTDP-4-oxo-6-deoxy-D-glucose + H2O (R06513, EC 4.2.1.46). Catalysed by dTDP-glucose 4,6-dehydratase: rfbB (DBT49_0006135).
* D-Glucose 1-phosphate <=> D-Glucose 6-phosphate (R08639, EC 5.4.2.2). Catalysed by phosphoglucomutase: DBT49_0008545.
* 1D-myo-Inositol 3-phosphate => myo-Inositol. 1D-myo-Inositol 3-phosphate + H2O <=> myo-Inositol + Orthophosphate (R01187, EC 3.1.3.25). Catalysed by myo-inositol-1(or 4)-monophosphatase: DBT49_0002600, DBT49_0009280.
* D-Glucose => D-Glucose 6-phosphate. ATP + D-Glucose <=> ADP + D-Glucose 6-phosphate (R00299, EC 2.7.1.2). Catalysed by glucokinase: DBT49_0003040.

Compounds on the reference map, across all species
D-Glucose; D-Glucose 6-phosphate; D-Glucose 1-phosphate; myo-Inositol; Streptomycin; dTDP-4-dehydro-beta-L-rhamnose; 2,4,6/3,5-Pentahydroxycyclohexanone; dTDP-glucose; Streptidine 6-phosphate; Streptomycin 6-phosphate; 1-Amino-1-deoxy-scyllo-inositol; Dihydrostreptomycin 6-phosphate; 1-Amino-1-deoxy-scyllo-inositol 4-phosphate; 1-Guanidino-1-deoxy-scyllo-inositol 4-phosphate; 1D-1-Guanidino-3-amino-1,3-dideoxy-scyllo-inositol; dTDP-L-rhamnose; dTDP-L-dihydrostreptose; 1D-myo-Inositol 3-phosphate; 1-Guanidino-1-deoxy-scyllo-inositol; 1D-1-Guanidino-1-deoxy-3-dehydro-scyllo-inositol; O-(1->4)-alpha-L-Dihydrostreptosyl-streptidine 6-phosphate; NDP-N-methyl-L-glucosamine; N1-Amidinostreptamine 6-phosphate; dTDP-4-oxo-6-deoxy-D-glucose

Drugs
* Streptomycin (INN)
